Fatty Acid Metabolism in Cephaloticoccus capnophilus CV41
Subsystem of EMBL GEMs Cephaloticoccus capnophilus CV41, a genome-scale metabolic model of Cephaloticoccus capnophilus CV41. It holds 4 reactions.
The model file names no subsystems; reactions are grouped by the subsystem or pathway that their identifiers have in BiGG, VMH, KEGG or MetaCyc, so a group may be only a fragment of its pathway.

1. Palmitoyl CoA desaturase  n C160CoA   n C161CoA, EC 1.14.19.1
   H+ + Nicotinamide adenine dinucleotide phosphate - reduced + O2 + Palmitoyl-CoA (n-C16:0CoA) => 2 H2O + Hexadecenoyl-CoA (n-C16:1CoA) + Nicotinamide adenine dinucleotide phosphate  (cytosol)

2. Stearoyl CoA desaturase  n C180CoA   n C181CoA, EC 1.14.19.1
   H+ + Nicotinamide adenine dinucleotide phosphate - reduced + O2 + Stearoyl-CoA (n-C18:0CoA) => 2 H2O + Nicotinamide adenine dinucleotide phosphate + Octadecenoyl-CoA (n-C18:1CoA)  (cytosol)

3. PLIPA1E160, EC 3.1.1.32
   H2O + Phosphatidylethanolamine (dihexadecanoyl, n-C16:0) => 2-Acyl-sn-glycero-3-phosphoethanolamine (n-C16:0) + H+ + Hexadecanoate (n-C16:0)  (cytosol)

4. PLIPA1E180, EC 3.1.1.32
   H2O + Phosphatidylethanolamine (dioctadecanoyl, n-C18:0) => 2-Acyl-sn-glycero-3-phosphoethanolamine (n-C18:0) + H+ + Octadecanoate (n-C18:0)  (cytosol)